# Novobiocin biosynthesis - Corynebacterium lujinxingii
KEGG pathway cluj00401
Organism: Corynebacterium lujinxingii (Prokaryotes > Bacteria > Actinomycetota > Corynebacterium)
Genes are placed on KEGG's reference pathway by orthology. The organism may not use every step.
Class: Metabolism > Biosynthesis of other secondary metabolites

Reactions
* L-Tyrosine <=> 3-(4-Hydroxyphenyl)pyruvate. L-Tyrosine + 2-Oxoglutarate <=> 3-(4-Hydroxyphenyl)pyruvate + L-Glutamate (R00734, EC 2.6.1.9). Catalysed by histidinol-phosphate aminotransferase: hisC (IAU68_03510).
* Prephenate => 3-(4-Hydroxyphenyl)pyruvate. Prephenate + NAD+ <=> 3-(4-Hydroxyphenyl)pyruvate + CO2 + NADH + H+ (R01728, EC 1.3.1.12). Catalysed by prephenate dehydrogenase: IAU68_00535.
